Malonyl-CoA biosynthesis in [Clostridium] symbiosum WAL-14163

Class: Lipid metabolism. Proteins placed by automatic annotation (unreviewed entries).

Sub-pathway: malonyl-CoA from acetyl-CoA
Step 1 of 1: biotin carboxylase (EC 6.3.4.14). Genes: HMPREF9474_00724 (E7GII1)
  N(6)-biotinyl-L-lysyl-[protein] + hydrogencarbonate + ATP = N(6)-carboxybiotinyl-L-lysyl-[protein] + ADP + phosphate + H(+) [RHEA:13501]
Step 1 of 1: acetyl-CoA carboxytransferase (EC 2.1.3.15). Genes: accD (HMPREF9474_00723, E7GII0)
  N(6)-carboxybiotinyl-L-lysyl-[protein] + acetyl-CoA = N(6)-biotinyl-L-lysyl-[protein] + malonyl-CoA [RHEA:54728]
